# esomeprazole pharmacodynamics pathway

Organism: Canis lupus familiaris
Source: Rat Genome Database Pathway Ontology annotations
Evidence codes: ISO sequence orthology

The pathway of esomeprazole-target interaction and of the biochemical or physiological responses to drug. Esomeprazole is a compound in the class of proton pump inhibitors used in the treatment of acid-related disorders. Genetic variations can cause differences in the response of the organism to the drug.

Genes annotated directly: ISO from SMPDB (10):
ATP4A, ATP4B, CA1, CCKBR, CHRM3, CLIC2, GAST, HRH2, SLC26A3, SST

Identifier: PW:0002184
Parent terms: is a esomeprazole drug pathway
